Carbohydrate-active enzymes of one genome, by CAZy family (locus or protein name [GenBank protein]).
Glycoside Hydrolases (GH) in 11 proteins; GlycosylTransferases (GT) in 47 proteins; Carbohydrate Esterases (CE) in 1 proteins

GH3
  LBL_1137 [ABJ78646.1]
GH5
  LBL_4222 [ABJ80534.1]
GH13
  LBL_2069 [ABJ79484.1]
GH18
  LBL_2257 [ABJ79657.1]
  LBL_1626 [ABJ79078.1]
  LBL_0140 [ABJ77760.1]
GH23
  LBL_2330 [ABJ79721.1]
  LBL_4252 [ABJ80561.1]
GH36
  LBL_0825 [ABJ78380.1]
GH171
  LBL_1327 [ABJ78819.1]
  LBL_2261 [ABJ79661.1]
GT2
  LBL_0761 [ABJ78319.1]
  LBL_0770 [ABJ78328.1]
  LBL_0807 [ABJ78363.1]
  LBL_0983 [ABJ78517.1]
  LBL_1167 [ABJ78670.1]
  LBL_1209 [ABJ78710.1]
  LBL_1232 [ABJ78730.1]
  LBL_1233 [ABJ78731.1]
  LBL_1234 [ABJ78732.1]
  LBL_1239 [ABJ78737.1]
  LBL_1240 [ABJ78738.1]
  LBL_1241 [ABJ78739.1]
  LBL_1366 [ABJ78856.1]
  LBL_1745 [ABJ79192.1]
  LBL_1768 [ABJ79214.1]
  LBL_2025 [ABJ79446.1]
  LBL_2449 [ABJ79830.1]
  LBL_2451 [ABJ79832.1]
  LBL_2716 [ABJ80061.1]
GT4
  LBL_0127 [ABJ77748.1]
  LBL_0549 [ABJ78140.1]
  LBL_1213 [ABJ78714.1]
  LBL_1220 [ABJ78721.1]
  LBL_1437 [ABJ78925.1]
  LBL_1534 [ABJ78997.1]
  LBL_2743 [ABJ80084.1]
  LBL_2915 [ABJ80233.1]
  LBL_2916 [ABJ80234.1]
  LBL_2917 [ABJ80235.1]
  LBL_4168 [ABJ80483.1]
GT9
  LBL_1439 [ABJ78927.1]
  LBL_2013 [ABJ79434.1]
GT19
  LBL_0828 [ABJ78383.1]
GT26
  LBL_1749 [ABJ79196.1]
GT28
  LBL_2603 [ABJ79963.1]
GT30
  LBL_2057 [ABJ79473.1]
GT51
  LBL_0402 [ABJ78001.1]
  LBL_0498 [ABJ78093.1]
  LBL_1576 [ABJ79036.1]
  LBL_2123 [ABJ79536.1]
  LBL_2793 [ABJ80131.1]
  LBL_2836 [ABJ80167.1]
GT119
  LBL_1956 (RodA) [ABJ79386.1]
  LBL_2602 (FtsW) [ABJ79962.1]
GT121
  LBL_1438 [ABJ78926.1]
  LBL_1365 (WzY) [ABJ78855.1]
GTnc
  LBL_1229 [ABJ78727.1]
CE11
  LBL_1540 [ABJ79003.1]

Together, these records describe Leptospira borgpetersenii serovar Hardjo-bovis str. L550.